One subsystem of AGORA2 Eggerthella lenta W1BHI6, a genome-scale metabolic model of Eggerthella lenta W1BHI6, version 2.01: 9 reactions and 22 genes.

- 5-amino-1-(5-phospho-D-ribosyl)imidazole + H2O -> 4-Amino-5-hydroxymethyl-2-methylpyrimidine + glycolaldehyde + 0.5 O2 + phosphate in the cytosol. 4-amino-5-hydroxymethyl-2-methylpyrimidine synthetase, encoded by Eggerthella_lenta_W1BHI6.CDS.1424 or Eggerthella_lenta_W1BHI6.CDS.1424_CDS. MetaNetX MNXR80464.
- 4-Amino-5-hydroxymethyl-2-methylpyrimidine + ATP -> 4-Amino-2-methyl-5-phosphomethylpyrimidine + ADP + H+ in the cytosol. hydroxymethylpyrimidine kinase (ATP) (EC 2.7.1.49), encoded by Eggerthella_lenta_W1BHI6.CDS.1421 or Eggerthella_lenta_W1BHI6.CDS.1421_CDS. MetaNetX MNXR2985.
- 4-Amino-2-methyl-5-phosphomethylpyrimidine + ATP -> 2-Methyl-4-amino-5-hydroxymethylpyrimidine diphosphate + ADP in the cytosol. phosphomethylpyrimidine kinase (EC 2.7.4.7), encoded by Eggerthella_lenta_W1BHI6.CDS.1421 or Eggerthella_lenta_W1BHI6.CDS.1421_CDS. MetaNetX MNXR69768.
- 2-Methyl-4-amino-5-hydroxymethylpyrimidine diphosphate + 4-Methyl-5-(2-phosphoethyl)-thiazole + H+ -> Diphosphate + Thiamin monophosphate in the cytosol. thiamine-phosphate diphosphorylase (EC 2.5.1.3), encoded by Eggerthella_lenta_W1BHI6.CDS.1422_CDS or Eggerthella_lenta_W1BHI6.CDS.1422. MetaNetX MNXR55960.
- 5-amino-1-(5-phospho-D-ribosyl)imidazole + H2O + NAD+ -> 4-Amino-2-methyl-5-phosphomethylpyrimidine + 2 Formate + 3 H+ + NADH in the cytosol. 4-amino-2-methyl-5-phosphomethylpyrimidine synthetase, no gene assigned. MetaNetX MNXR68362.
- ATP + L-cysteine + 1-deoxy-D-xylulose 5-phosphate + L-tyrosine -> 4-Hydroxy-benzyl alcohol + 4-Methyl-5-(2-phosphoethyl)-thiazole + L-alanine + AMP + CO2 + H2O + H+ + Diphosphate in the cytosol. thiazole phosphate synthesis, encoded by (Eggerthella_lenta_W1BHI6.CDS.412 or Eggerthella_lenta_W1BHI6.CDS.412_CDS) and unknown gene and (Eggerthella_lenta_W1BHI6.CDS.414_CDS or Eggerthella_lenta_W1BHI6.CDS.414) and (Eggerthella_lenta_W1BHI6.CDS.413 or Eggerthella_lenta_W1BHI6.CDS.413_CDS) and unknown gene and (Eggerthella_lenta_W1BHI6.CDS.479 or Eggerthella_lenta_W1BHI6.CDS.209 or Eggerthella_lenta_W1BHI6.CDS.479_CDS or Eggerthella_lenta_W1BHI6.CDS.209_CDS). MetaNetX MNXR69971.
- ATP + Thiamin -> AMP + H+ + Thiamine diphosphate in the cytosol. Thiamin Pyrophosphokinase (Ec 2.7.6.2), encoded by Eggerthella_lenta_W1BHI6.CDS.1425 or Eggerthella_lenta_W1BHI6.CDS.1425_CDS. KEGG R00619; MetaNetX MNXR104886.
- H2O + Thiamin -> 4-Amino-5-hydroxymethyl-2-methylpyrimidine + 4-Methyl-5-(2-hydroxyethyl)-thiazole + H+ in the cytosol. thiaminase (EC 3.5.99.2), encoded by Eggerthella_lenta_W1BHI6.CDS.1502_CDS or Eggerthella_lenta_W1BHI6.CDS.1502. MetaNetX MNXR5106.
- 4-Methyl-5-(2-hydroxyethyl)-thiazole + ATP -> 4-Methyl-5-(2-phosphoethyl)-thiazole + ADP + H+ in the cytosol. hydroxyethylthiazole kinase (EC 2.7.1.50), encoded by Eggerthella_lenta_W1BHI6.CDS.1423 or Eggerthella_lenta_W1BHI6.CDS.1423_CDS. MetaNetX MNXR2946.

Subsystem: Thiamine metabolism